Organism: Quercus lobata
Source: MapMan bin assignment (PLAZA 5.0)

Genes assigned to this bin (1):
- PSBY (photosystem II BY)

MapMan bin: Photosynthesis > photophosphorylation > photosystem II > PS-II complex > component PsbY
Identifier: 1.1.1.2.13
Parent bin: Photosynthesis > photophosphorylation > photosystem II > PS-II complex
